Inorganic Ion Transport and Metabolism in Vagococcus lutrae LBD1
Subsystem of EMBL GEMs Vagococcus lutrae LBD1, a genome-scale metabolic model of Vagococcus lutrae LBD1. It holds 21 reactions and 8 genes.
The model file names no subsystems; reactions are grouped by the subsystem or pathway that their identifiers have in BiGG, VMH, KEGG or MetaCyc, so a group may be only a fragment of its pathway.

reaction | equation | compartment | EC | gene rule | PMID
Cadmium (+2) transport in via permease (no H+) | Cadmium [periplasm] -> Cadmium [cytosol] | several | - | WP_023607023.1 | -
Chloride transport out via proton antiport (2:1) (periplasm) | H+ [cytosol] + 2 Chloride [periplasm] -> 2 Chloride [cytosol] + H+ [periplasm] | several | - | WP_023606236.1 or WP_023606540.1 | -
Copper transport in via permease (no H+) | Cu2+ [periplasm] -> Cu2+ [cytosol] | several | - | WP_023607023.1 | -
FMNH2-dependent monooxygenase (methanesulfonate) | Reduced FMN + Methanesulfonate + O2 -> Formaldehyde + FMN + H+ + H2O + Sulfite | cytosol | 1.14.14.5 | - | -
Fe-enterobactin transport via ABC system (periplasm) | ATP [cytosol] + H2O [cytosol] + Fe-enterobactin [periplasm] -> ADP [cytosol] + Fe-enterobactin [cytosol] + H+ [cytosol] + Phosphate [cytosol] | several | 3.6.3.34 | - | -
Fe-enterobactin reduction (Fe(III)-unloading) | FADH2 + 2 Fe-enterobactin -> 2 Enterochelin + FAD + 2 Fe2+ + 2 H+ | cytosol | - | - | -
Enterochelin transport (secretion periplasm) | Enterochelin [periplasm] + H+ [periplasm] -> H+ [cytosol] + Enterochelin [extracellular space] | several | - | - | -
Potassium transport in via proton symport (periplasm) | H+ [periplasm] + Potassium [periplasm] -> H+ [cytosol] + Potassium [cytosol] | several | - | WP_051353004.1 | -
Magnesium (Mg+2) ABC transporter (ubtake, periplasm) | ATP [cytosol] + H2O [cytosol] + Magnesium [periplasm] -> ADP [cytosol] + H+ [cytosol] + Magnesium [cytosol] + Phosphate [cytosol] | several | 3.6.3.2 | WP_023605638.1 or M2919_RS05975 or WP_023607081.1 | -
Manganese transport in via permease (no H+) | Mn2+ [periplasm] -> Mn2+ [cytosol] | several | - | WP_023607023.1 | -
Sodium proton antiporter (H:NA is 1.5) (periplasm) | 2 Sodium [cytosol] + 3 H+ [periplasm] -> 3 H+ [cytosol] + 2 Sodium [periplasm] | several | - | - | -
Ammonia reversible transport (periplasm) | Ammonium [periplasm] <-> Ammonium [cytosol] | several | - | none (spontaneous) | -
Phosphate reversible transport via symport (periplasm) | H+ [periplasm] + Phosphate [periplasm] <-> H+ [cytosol] + Phosphate [cytosol] | several | - | WP_051353013.1 | -
Salmochelin S4 Fe III transport via ABC system periplasm | ATP [cytosol] + H2O [cytosol] + Salmochelin-S4-Fe-III [periplasm] -> ADP [cytosol] + H+ [cytosol] + Phosphate [cytosol] + Salmochelin-S4-Fe-III [cytosol] | several | - | - | -
Salmochelin S4 Fe III reduction Fe III unloading | FADH2 + 2 Salmochelin-S4-Fe-III -> FAD + 2 Fe2+ + 2 H+ + 2 Salmochelin-S4 | cytosol | - | - | -
Salmochelin S4 transport secretion periplasm | H+ [periplasm] + Salmochelin-S4 [periplasm] -> H+ [cytosol] + Salmochelin-S4 [extracellular space] | several | - | - | -
Zinc transport in via permease (no H+) | Zinc [periplasm] -> Zinc [cytosol] | several | - | WP_023607023.1 | -
Cobalt (Co+2) transport out via proton antiport (periplasm) | Co2+ [cytosol] + H+ [periplasm] -> H+ [cytosol] + Co2+ [periplasm] | several | - | - | -
Cobalt transport in via permease (no H+) | Co2+ [periplasm] -> Co2+ [cytosol] | several | - | WP_023607023.1 | -
Nickle (Ni+2) transport out via proton antiport (periplasm) | Nickel [cytosol] + H+ [periplasm] -> H+ [cytosol] + Nickel [periplasm] | several | - | - | -
Nickel transport via ABC system (uptake, periplasm) | ATP [cytosol] + H2O [cytosol] + Nickel [periplasm] -> ADP [cytosol] + H+ [cytosol] + Nickel [cytosol] + Phosphate [cytosol] | several | 3.6.3.24 | WP_023605638.1 | -

Genes: WP_023607023.1, WP_023606236.1, WP_023606540.1, WP_051353004.1, WP_023605638.1, M2919_RS05975, WP_023607081.1, WP_051353013.1